Osteoclast signaling
Mus musculus pathway, WikiPathways WP12
This pathway was inferred from Homo sapiens pathway WP12.gpml (WP12_r139888) with a 100.0% conversion rate.
Classified as: signaling pathway pertinent to development; osteoclast; signaling pathway

Signaling pathways involved in osteoclast activation. 

Proteins on this pathway have targeted assays available via the CPTAC Assay Portal.

How the pathway is wired:
- H⁺ leads to Gpr68
- Gpr68 leads to Osteoclast activation
- Tnfrsf11b inhibits Tnfsf11
- Tnfsf11 leads to Tnfrsf11a
- Tnfrsf11a leads to Aimp2
- Tnfrsf11a leads to Mapk8
- Ifnb1 leads to Ifnar1
- Ctsk leads to Ctsk
- Acp5 leads to Acp5
- H⁺ -- H⁺
- Ca²⁺ -- Ca²⁺
- Na⁺ -- Na⁺

Also drawn, without a connecting line: 2xPdgfb complex; Trpv5; Atp6v1g1; Itgb3; Slc9a1; Spp1; Pi

Members (16): Tnfrsf11b, Pdgfb, Trpv5, Tnfsf11, Aimp2, Acp5, Ctsk, Ifnb1, Slc9a1, Atp6v1g1, Mapk8, Tnfrsf11a, Ifnar1, Itgb3, Gpr68, Spp1

Compounds: Ca²⁺ (PubChem-compound 271), H⁺ (PubChem-compound 1038), Pi (CHEBI:35780), Na⁺ (HMDB0000588)

Diagram labels: PDGF-BB complex; Osteoclast; Bone
References:
- Boyle WJ et al. (2003) Osteoclast differentiation and activation. Nature. PMID 12748652